One subsystem of EMBL GEMs Acetobacter senegalensis 108B, a genome-scale metabolic model of Acetobacter senegalensis 108B: 3 reactions and 3 genes.
The model file names no subsystems; reactions are grouped by the subsystem or pathway that their identifiers have in BiGG, VMH, KEGG or MetaCyc, so a group may be only a fragment of its pathway.

- ATP + 2 H+ + 2-Dehydro-D-gluconate => ADP + 6-Phospho-2-dehydro-D-gluconate in the cytosol. Dehydrogluconokinase (EC 2.7.1.13), no gene assigned.
- Nicotinamide adenine dinucleotide phosphate - reduced + 6-Phospho-2-dehydro-D-gluconate <=> 6-Phospho-D-gluconate + 2 H+ + Nicotinamide adenine dinucleotide phosphate in the cytosol. Phosphogluconate 2 dehydrogenase (EC 1.1.1.43), encoded by ASN_RS00865 [WP_058986939_1].
- Flavin adenine dinucleotide oxidized [cytosol] + D-Gluconate [periplasm] <=> Flavin adenine dinucleotide reduced [cytosol] + 2-Dehydro-D-gluconate [periplasm]. GADktpp (EC 1.1.99.3), encoded by ASN_RS06530 [WP_006559610_1] and ASN_RS12650 [WP_058988389_1].

Subsystem: Glycolysis